Coenzyme metabolism > iron-sulfur cluster assembly machinery > mitochondrial ISC system
Brassica oleracea, MapMan bin assignment (PLAZA 5.0)

Identifier: 7.11.2
Parent bin: Coenzyme metabolism > iron-sulfur cluster assembly machinery
Child terms with annotated genes: Coenzyme metabolism > iron-sulfur cluster assembly machinery > mitochondrial ISC system > assembly phase (19); Coenzyme metabolism > iron-sulfur cluster assembly machinery > mitochondrial ISC system > transfer phase (15); Coenzyme metabolism > iron-sulfur cluster assembly machinery > mitochondrial ISC system > export machinery (4)

Coenzyme metabolism > iron-sulfur cluster assembly machinery > mitochondrial ISC system > assembly phase (19):
BolC1t01598H, BolC2t08082H, BolC9t53231H, BolC3t21308H, BolC3t16000H, BolC3t20686H, BolC3t20634H, BolC2t12409H, BolC7t45660H, BolC6t39173H, BolC5t30114H, BolC7t45013H, BolC8t51388H, BolC9t56198H, BolC9t53963H, BolC4t24142H, BolC1t01451H, BolC9t56804H, BolC2t12197H

Coenzyme metabolism > iron-sulfur cluster assembly machinery > mitochondrial ISC system > transfer phase (15):
BolC7t43385H, BolC3t18012H, BolC6t35767H, BolC1t00125H, BolC9t56277H, BolC3t15891H, BolC1t01323H, BolC3t12995H, BolC3t20487H, BolC5t33041H, BolC3t20137H, BolC3t12860H, BolC2t06357H, BolC7t40596H, BolC9t59784H

Coenzyme metabolism > iron-sulfur cluster assembly machinery > mitochondrial ISC system > export machinery (4):
- BolC1t01053H
- BolC9t57863H
- BolC3t21249H
- BolC3t13890H
